L-tryptophan biosynthesis in Pannonibacter tanglangensis

Class: Amino-acid biosynthesis. Proteins placed by automatic annotation (unreviewed entries).

Sub-pathway: L-tryptophan from chorismate
Step 1 of 5: anthranilate synthase (EC 4.1.3.27). Genes: GWI72_08175 (A0A7X5J818)
  chorismate + L-glutamine = anthranilate + pyruvate + L-glutamate + H(+) [RHEA:21732]
Step 2 of 5: anthranilate phosphoribosyltransferase (EC 2.4.2.18). Genes: trpD (GWI72_05665, A0A7X5F3C7)
  N-(5-phospho-beta-D-ribosyl)anthranilate + diphosphate = 5-phospho-alpha-D-ribose 1-diphosphate + anthranilate [RHEA:11768]
Step 3 of 5: phosphoribosylanthranilate isomerase (EC 5.3.1.24). Genes: trpF (GWI72_17920, A0A7X5JB80)
  N-(5-phospho-beta-D-ribosyl)anthranilate = 1-(2-carboxyphenylamino)-1-deoxy-D-ribulose 5-phosphate [RHEA:21540]
Step 4 of 5: indole-3-glycerol-phosphate synthase (EC 4.1.1.48). Genes: trpC (GWI72_05660, A0A7X5F0Z2)
  1-(2-carboxyphenylamino)-1-deoxy-D-ribulose 5-phosphate + H(+) = (1S,2R)-1-C-(indol-3-yl)glycerol 3-phosphate + CO2 + H2O [RHEA:23476]
Step 5 of 5: tryptophan synthase (EC 4.2.1.20). Genes: trpA (GWI72_17910, A0A7X5F5N2), trpB (GWI72_17915, A0A7X5J9T1)
  (1S,2R)-1-C-(indol-3-yl)glycerol 3-phosphate + L-serine = D-glyceraldehyde 3-phosphate + L-tryptophan + H2O [RHEA:10532]
